Target: Abca2
Organism: Mus musculus (translated from human by orthology)
Identifier: A2AJ26

Regulation collected from pathway and interaction resources:
- Ar (Androgen receptor) regulates transcription of Abca2 [HTRIdb; PMID 20610535]
- Ctcf (Transcriptional repressor CTCF) induces transcription of Abca2 [DoRothEA-A, ENCODE-proximal, HOCOMOCO, JASPAR, ORegAnno, DoRothEA confidence A; PMID 22951020]
- Egr1 (Early growth response protein 1) induces transcription of Abca2 [ExTRI, NTNU.Curated, PAZAR, RegNetwork, TRED, DoRothEA confidence A; PMID 12560508]
- Sp1 induces transcription of Abca2 [ExTRI, NTNU.Curated; PMID 12560508]
- Sp3 (Transcription factor Sp3) induces transcription of Abca2 [ExTRI, NTNU.Curated, RegNetwork, TRED, DoRothEA confidence D; PMID 12560508]
- Sp4 induces transcription of Abca2 [ExTRI, NTNU.Curated, RegNetwork, TRED, DoRothEA confidence D; PMID 12560508]
- Binding partners, no direction known: Cdk5rap2 [HPRD, SPIKE; PMID 12421765, 17145710]